A KEGG organism pathway
Organism: Fructilactobacillus ixorae (Prokaryotes > Bacteria > Bacilli > Fructilactobacillus)
Derived from the reference map by orthology, which does not show that the pathway is active here.

## Interactions and regulation (reference wiring, genes placed by orthology)
- Orthophosphate is linked to the complex of pstB + pstA + pstC + M8332_01035 [pstS] (relation type not given).
- Orthophosphoric monoester is linked to the complex of phnC + phnE + M8332_05365 [phnD] (relation type not given).
- L-Aspartate/L-Glutamate/L-Glutamine is linked to the complex of M8332_06720 [peb1A] + M8332_06710 [peb1B]/M8332_06715 [peb1B] + M8332_06725 [peb1C] (relation type not given).
- L-Cystine is linked to the complex of M8332_04175 [tcyC] + M8332_04180 [tcyB] + M8332_04185 [tcyA] (relation type not given).
- L-Arginine/L-Lysine/L-Histidine is linked to the complex of M8332_03580 [artQ] + M8332_03575 [artR] (relation type not given).
- Betaine/Choline/L-Proline is linked to the complex of M8332_05715 [proV] + M8332_05720 [proW] + M8332_05725 [proX] (relation type not given).
- D-Methionine is linked to the complex of M8332_06395 [metN] + M8332_06390 [metI] + M8332_04105 [metQ] group (M8332_04105 [metQ], M8332_04875 [metQ], M8332_06400 [metQ], M8332_06475 [metQ]) (relation type not given).
- Oligopeptide is linked to the complex of M8332_05875 [oppF] + M8332_05870 [oppD] + M8332_05865 [oppC] + M8332_05860 [oppB] + M8332_05855 [oppA] (relation type not given).
- Biotin is linked to M8332_06535 [bioY] (relation type not given).
- Biotin is linked to the complex of M8332_05085 [ecfT]/M8332_06030 [ecfT]/M8332_06545 [ecfT] + M8332_05095 [ecfA1]/M8332_06040 [ecfA1] + M8332_06535 [bioY] + M8332_05090 [ecfA2]/M8332_06035 [ecfA2] (relation type not given).

## Genes
- M8332_05725: glycine/betaine ABC transporter [K02002]
- M8332_05720: ABC transporter permease subunit [K02001]
- M8332_05715: glycine betaine/L-proline ABC transporter ATP-binding protein [K02000; EC 7.6.2.9]
- M8332_01035: phosphate ABC transporter substrate-binding protein [K02040]
- pstC (M8332_01040): phosphate ABC transporter permease subunit PstC [K02037]
- pstA (M8332_01045): phosphate ABC transporter permease PstA [K02038]
- pstB (M8332_01050): phosphate ABC transporter ATP-binding protein PstB [K02036; EC 7.3.2.1]
- pstB (M8332_01055): phosphate ABC transporter ATP-binding protein PstB [K02036; EC 7.3.2.1]
- M8332_05365: phosphate/phosphite/phosphonate ABC transporter substrate-binding protein [K02044]
- phnE (M8332_05350): phosphonate ABC transporter, permease protein PhnE [K02042]
- phnE (M8332_05355): phosphonate ABC transporter, permease protein PhnE [K02042]
- phnC (M8332_05360): phosphonate ABC transporter ATP-binding protein [K02041; EC 7.3.2.2]
- M8332_06720: transporter substrate-binding domain-containing protein [K10039]
- M8332_06710: amino acid ABC transporter permease [K10040]
- M8332_06715: amino acid ABC transporter permease [K10040]
- M8332_06725: amino acid ABC transporter ATP-binding protein [K10041; EC 7.4.2.1]
- M8332_04185: transporter substrate-binding domain-containing protein [K02424]
- M8332_04180: amino acid ABC transporter permease [K10009]
- M8332_04175: amino acid ABC transporter ATP-binding protein [K10010; EC 7.4.2.1]
- M8332_03580: ABC transporter substrate-binding protein/permease [K17077]
- M8332_03575: amino acid ABC transporter ATP-binding protein [K23060; EC 7.4.2.1]
- M8332_04105: MetQ/NlpA family ABC transporter substrate-binding protein [K02073]
- M8332_04875: MetQ/NlpA family ABC transporter substrate-binding protein [K02073]
- M8332_06400: MetQ/NlpA family ABC transporter substrate-binding protein [K02073]
- M8332_06475: MetQ/NlpA family ABC transporter substrate-binding protein [K02073]
- M8332_06390: ABC transporter permease [K02072]
- M8332_06395: methionine ABC transporter ATP-binding protein [K02071]
- M8332_05855: peptide ABC transporter substrate-binding protein [K15580]
- M8332_05860: ABC transporter permease [K15581]
- M8332_05865: ABC transporter permease [K15582]
- M8332_05870: ABC transporter ATP-binding protein [K15583]
- M8332_05875: ATP-binding cassette domain-containing protein [K10823]
- M8332_06535: biotin transporter BioY [K03523]
- M8332_05085: energy-coupling factor transporter transmembrane protein EcfT [K16785]
- M8332_06030: energy-coupling factor transporter transmembrane protein EcfT [K16785]
- M8332_06545: energy-coupling factor transporter transmembrane protein EcfT [K16785]
- M8332_05095: energy-coupling factor transporter ATPase [K16786; EC 7.-.-.-]
- M8332_06040: energy-coupling factor transporter ATPase [K16786; EC 7.-.-.-]
- M8332_05090: ATP-binding cassette domain-containing protein [K16787; EC 7.-.-.-]
- M8332_06035: ATP-binding cassette domain-containing protein [K16787; EC 7.-.-.-]
- M8332_05630: ABC transporter ATP-binding protein/permease [K18104; EC 7.6.2.2]
- cydC (M8332_06170): thiol reductant ABC exporter subunit CydC [K16012]
- cydD (M8332_06175): thiol reductant ABC exporter subunit CydD [K16013]

This pathway is ABC transporters - Fructilactobacillus ixorae.
KEGG pathway fix02010
Class: Environmental Information Processing > Membrane transport

The ATP-binding cassette (ABC) transporters form one of the largest known protein families, and are widespread in bacteria, archaea, and eukaryotes. They couple ATP hydrolysis to active transport of a wide variety of substrates such as ions, sugars, lipids, sterols, peptides, proteins, and drugs. The structure of a prokaryotic ABC transporter usually consists of three components; typically two integral membrane proteins each having six transmembrane segments, two peripheral proteins that bind and hydrolyze ATP, and a periplasmic (or lipoprotein) substrate-binding protein. Many of the genes for the three components form operons as in fact observed in many bacterial and archaeal genomes. On the other hand, in a typical eukaryotic ABC transporter, the membrane spanning protein and the ATP-binding protein are fused, forming a multi-domain protein with the membrane-spanning domain (MSD) and the nucleotide-binding domain (NBD).
